MapMan bin: Cell cycle organisation > cytokinesis > preprophase microtubule organization > microtubule-associated protein (MOR1)
Species: Lolium perenne
Database: MapMan bin assignment (PLAZA 5.0)
Identifier: 13.4.1.1
Parent bin: Cell cycle organisation > cytokinesis > preprophase microtubule organization

Genes assigned to this bin (1):
- V3.Lp_chr3_0G17690
